Phosphatidylglycerol biosynthesis in Vibrio sagamiensis NBRC 104589

Class: Phospholipid metabolism. Proteins placed by automatic annotation (unreviewed entries).

Sub-pathway: phosphatidylglycerol from CDP-diacylglycerol
Step 2 of 2: phosphatidylglycerophosphatase (EC 3.1.3.27). Genes: VSA01S_17290 (A0A511QEK1)
  a 1,2-diacyl-sn-glycero-3-phospho-(1'-sn-glycero-3'-phosphate) + H2O = a 1,2-diacyl-sn-glycero-3-phospho-(1'-sn-glycerol) + phosphate [RHEA:33751]
